Organism: Glycine max
Source: MapMan bin assignment (PLAZA 5.0)

Genes assigned to this bin (12):
LOC100804255, LOC100778175, LOC100779290, LOC100527177, LOC100500014, LOC100796361, LOC100798638, LOC100787215, LOC100815182, LOC100777816, LOC100812380, LOC100776231

MapMan bin: Solute transport > primary active transport > V-type ATPase complex > membrane V0 subcomplex > subunit c
Identifier: 24.1.1.1.2
Parent bin: Solute transport > primary active transport > V-type ATPase complex > membrane V0 subcomplex
